Nitrate reduction (assimilation) in Siansivirga zeaxanthinifaciens CC-SAMT-1

Class: Nitrogen metabolism. Proteins placed by automatic annotation (unreviewed entries).

Other members. Genes: AW14_10930 (A0A0C5WFW1)
